# Aminoacyl-tRNA biosynthesis - Synechocystis sp. PCC 6803
KEGG pathway syz00970
Organism: Synechocystis sp. PCC 6803 (Prokaryotes > Bacteria > Cyanobacteriota > Synechocystis)
Derived from the reference map by orthology, which does not show that the pathway is active here.
Class: Genetic Information Processing > Translation

[Reactions]
  L-Asparaginyl-tRNA(Asn) => L-Aspartyl-tRNA(Asn). L-Asparaginyl-tRNA(Asn) + L-Glutamate + Orthophosphate + ADP <=> L-Aspartyl-tRNA(Asn) + L-Glutamine + ATP + H2O (R04212, EC 6.3.5.6). Catalysed by aspartyl-tRNA(Asn)/glutamyl-tRNA(Gln) amidotransferase subunit A: MYO_110330; aspartyl-tRNA(Asn)/glutamyl-tRNA(Gln) amidotransferase subunit B: pet112 (MYO_117520); aspartyl-tRNA(Asn)/glutamyl-tRNA(Gln) amidotransferase subunit C: MYO_128560.
  Glutaminyl-tRNA => L-Glutamyl-tRNA(Gln). Glutaminyl-tRNA + L-Glutamate + Orthophosphate + ADP <=> L-Glutamyl-tRNA(Gln) + L-Glutamine + ATP + H2O (R03905, EC 6.3.5.7). Catalysed by aspartyl-tRNA(Asn)/glutamyl-tRNA(Gln) amidotransferase subunit A: MYO_110330; aspartyl-tRNA(Asn)/glutamyl-tRNA(Gln) amidotransferase subunit B: pet112; aspartyl-tRNA(Asn)/glutamyl-tRNA(Gln) amidotransferase subunit C: MYO_128560.
  L-Glutamate => L-Glutamyl-tRNA(Glu). tRNA(Glu) + L-Glutamate + ATP <=> L-Glutamyl-tRNA(Glu) + Diphosphate + AMP (R05578, EC 6.1.1.17). Catalysed by glutamyl-tRNA synthetase: gltX (MYO_124910).

[Other genes on the map]
  trnA (MYO_120440): tRNA-Ala [K14218]
  trnA (MYO_121810): tRNA-Ala [K14218]
  trnA (MYO_123460): tRNA-Ala [K14218]
  trnR (MYO_116760): tRNA-Arg [K14219]
  trnR (MYO_124050): tRNA-Arg [K14219]
  trnR (MYO_14130): tRNA-Arg [K14219]
  trnR (MYO_15960): tRNA-Arg [K14219]
  trnN (MYO_119260): tRNA-Asn [K14220]
  trnD (MYO_112150): tRNA-Asp [K14221]
  trnC (MYO_125400): tRNA-Cys [K14222]
  trnQ (MYO_119210): tRNA-Gln [K14223]
  trnE (MYO_112860): tRNA-Glu [K14224]
  trnG (MYO_115670): tRNA-Gly [K14225]
  trnG (MYO_122610): tRNA-Gly [K14225]
  trnG (MYO_127060): tRNA-Gly [K14225]
  trnH (MYO_118910): tRNA-His [K14226]
  trnI (MYO_122270): tRNA-Ile [K14227]
  trnI (MYO_129990): tRNA-Ile [K14227]
  trnL (MYO_110030): tRNA-Leu [K14228]
  trnL (MYO_129690): tRNA-Leu [K14228]
  trnL (MYO_130050): tRNA-Leu [K14228]
  trnL (MYO_15820): tRNA-Leu [K14228]
  trnL (MYO_19060): tRNA-Leu [K14228]
  trnK (MYO_120730): tRNA-Lys [K14229]
  trnI (MYO_115870): tRNA-Ile [K14230]
  trnfM (MYO_125260): tRNA-Met [K14230]
  trnF (MYO_114770): tRNA-Phe [K14231]
  trnP (MYO_114150): tRNA-Pro [K14232]
  trnP (MYO_11750): tRNA-Pro [K14232]
  trnP (MYO_12940): tRNA-Pro [K14232]
  trnS (MYO_116900): tRNA-Ser [K14233]
  trnS (MYO_116950): tRNA-Ser [K14233]
  trnS (MYO_122700): tRNA-Ser [K14233]
  trnS (MYO_12350): tRNA-Ser [K14233]
  trnT (MYO_119790): tRNA-Thr [K14234]
  trnT (MYO_12490): tRNA-Thr [K14234]
  trnT (MYO_129090): tRNA-Thr [K14234]
  trnW (MYO_18530): tRNA-Trp [K14235]
  trnY (MYO_129080): tRNA-Tyr [K14236]
  trnV (MYO_130290): tRNA-Val [K14237]
  trnV (MYO_13200): tRNA-Val [K14237]
